Organism: Campylobacter blaseri. Proteins placed by automatic annotation (unreviewed entries).

Sub-pathway: ADP-L-glycero-beta-D-manno-heptose from D-glycero-beta-D-manno-heptose 7-phosphate
Step 3 of 4: D-glycero-beta-D-manno-heptose 1-phosphate adenylyltransferase (EC 2.7.7.70); D-glycero-beta-D-manno-heptose-7-phosphate kinase (EC 2.7.1.167). Genes: hldE (CQ405_06180, A0A2P8QZN8)
  D-glycero-beta-D-manno-heptose 1-phosphate + ATP + H(+) = ADP-D-glycero-beta-D-manno-heptose + diphosphate [RHEA:27465]
  D-glycero-beta-D-manno-heptose 7-phosphate + ATP = D-glycero-beta-D-manno-heptose 1,7-bisphosphate + ADP + H(+) [RHEA:27473]

Pathway: ADP-L-glycero-beta-D-manno-heptose biosynthesis (nucleotide-sugar biosynthesis) in Campylobacter blaseri.
